A KEGG organism pathway
Organism: Meriones unguiculatus (Mongolian gerbil) (Eukaryotes > Animals > Mammals > Rodents)
Derived from the reference map by orthology, which does not show that the pathway is active here.

Reaction sequence 1
(1) Lactosylceramide => Globotriaosylceramide. UDP-D-galactose + Lactosylceramide <=> UDP + Globotriaosylceramide (R05960, EC 2.4.1.228). Catalysed by lactosylceramide 4-alpha-galactosyltransferase: A4galt (110552095).
(2) Globotriaosylceramide => Globoside. UDP-N-acetyl-D-galactosamine + Globotriaosylceramide <=> UDP + Globoside (R05962, EC 2.4.1.79). Catalysed by galactosylgalactosylglucosylceramide beta-D-acetylgalactosaminyltransferase: B3galnt1 (110555067).

Further reactions
Lactosylceramide => iGb3-Cer. UDP-D-galactose + Lactosylceramide <=> UDP + iGb3-Cer (R11320, EC 2.4.1.87). Catalysed by alpha-1,3-galactosyltransferase 2: A3galt2 (110548184).
iGb3-Cer => iGb4-Cer. UDP-N-acetyl-D-galactosamine + iGb3-Cer <=> UDP + iGb4-Cer (R11321, EC 2.4.1.79). Catalysed by galactosylgalactosylglucosylceramide beta-D-acetylgalactosaminyltransferase: B3galnt1.
iGb4-Cer => (Gal)2 (GalNAc)2 (Glc)1 (Cer)1. UDP-N-acetyl-D-galactosamine + iGb4-Cer <=> UDP + G02977 (R11322, EC 2.4.1.88). Catalysed by globoside alpha-N-acetylgalactosaminyltransferase: Gbgt1 (110549880).
Globotriaosylceramide => Lactosylceramide. H2O + Globotriaosylceramide <=> D-Galactose + Lactosylceramide (R05961, EC 3.2.1.22). Catalysed by alpha-galactosidase: Gla (110543056).
Globoside => Globotriaosylceramide. H2O + Globoside <=> N-Acetyl-D-galactosamine + Globotriaosylceramide (R05963, EC 3.2.1.52). Catalysed by hexosaminidase: Hexa (110549565), Hexb (110550017).
Globoside => Galactosylgloboside. UDP-D-galactose + Globoside <=> UDP + Galactosylgloboside (R05964, EC 2.4.1.-). Catalysed by beta-1,3-galactosyltransferase 5: B3galt5 (110557291).
(Gal)4 (GalNAc)1 (Glc)1 (GlcNAc)1 (Cer)1 => (Gal)4 (GalNAc)1 (Glc)1 (GlcNAc)1 (LFuc)1 (Cer)1. GDP-L-fucose + G00103 <=> GDP + G00104 (R05904, EC 2.4.1.152). Catalysed by 4-galactosyl-N-acetylglucosaminide 3-alpha-L-fucosyltransferase: Fut9 (110540879).
Galactosylgloboside => Monosialylgalactosylgloboside. CMP-N-acetylneuraminate + Galactosylgloboside <=> CMP + Monosialylgalactosylgloboside (R05967, EC 2.4.3.2). Catalysed by beta-galactoside alpha-2,3-sialyltransferase (sialyltransferase 4A): St3gal1 (110563938); beta-galactoside alpha-2,3-sialyltransferase (sialyltransferase 4B): St3gal2 (110546022).
Monosialylgalactosylgloboside => V3(NeuAc)2-Gb5Cer. Monosialylgalactosylgloboside + CMP-N-acetylneuraminate <=> V3(NeuAc)2-Gb5Cer + CMP (R13175, EC 2.4.3.8). Catalysed by alpha-N-acetylneuraminate alpha-2,8-sialyltransferase (sialyltransferase 8A): St8sia1 (110560539).
Galactosylgloboside => Globo-H. GDP-L-fucose + Galactosylgloboside <=> GDP + Globo-H (R05968, EC 2.4.1.69). Catalysed by galactoside 2-L-fucosyltransferase 1/2: 110550459, 110550494, Fut1 (110550500).
Globo-H => Globo-A. Globo-H + UDP-N-acetyl-D-galactosamine <=> Globo-A + UDP (R13171, EC 2.4.1.40). Catalysed by histo-blood group ABO system transferase: 110544720, 132655966.
Globo-H => Globo-B. Globo-H + UDP-D-galactose <=> Globo-B + UDP (R13172, EC 2.4.1.37). Catalysed by histo-blood group ABO system transferase: 110544720, 132655966.
Globoside => Forssman antigen. UDP-N-acetyl-D-galactosamine + Globoside <=> UDP + Forssman antigen (R05965, EC 2.4.1.88). Catalysed by globoside alpha-N-acetylgalactosaminyltransferase: Gbgt1.
Forssman antigen => Globoside. H2O + Forssman antigen <=> N-Acetyl-D-galactosamine + Globoside (R05966, EC 3.2.1.49). Catalysed by alpha-N-acetylgalactosaminidase: Naga (110554096).
Globoside => IV4-alpha-Gal-Gb4Cer. UDP-D-galactose + Globoside <=> UDP + IV4-alpha-Gal-Gb4Cer (R11376, EC 2.4.1.228). Catalysed by lactosylceramide 4-alpha-galactosyltransferase: A4galt.
IV4-alpha-Gal-Gb4Cer => NORint. UDP-N-acetyl-D-galactosamine + IV4-alpha-Gal-Gb4Cer <=> UDP + NORint (R11379, EC 2.4.1.79). Catalysed by galactosylgalactosylglucosylceramide beta-D-acetylgalactosaminyltransferase: B3galnt1.
NORint => NOR2 antigen. UDP-D-galactose + NORint <=> UDP + NOR2 antigen (R11377, EC 2.4.1.228). Catalysed by lactosylceramide 4-alpha-galactosyltransferase: A4galt.

This pathway is Glycosphingolipid biosynthesis - globo and isoglobo series - Meriones unguiculatus (Mongolian gerbil).
KEGG pathway mun00603
Class: Metabolism > Glycan biosynthesis and metabolism

Modules complete in this genome
Glycosphingolipid biosynthesis, globo-series, LacCer => Gb4Cer (M00068)
